A KEGG organism pathway
Organism: Yersinia canariae (Prokaryotes > Bacteria > Enterobacteria > Yersinia)
Derived from the reference map by orthology, which does not show that the pathway is active here.
Only part of this genome's gene assignments is listed here.

[Reactions]
- 5-Oxopentanoate <=> Glutarate. 5-Oxopentanoate + NAD+ + H2O <=> Glutarate + NADH + H+ (R02401, EC 1.2.1.20). Catalysed by succinate-semialdehyde dehydrogenase / glutarate-semialdehyde dehydrogenase: F0T03_19580.
- Crotonoyl-CoA => (S)-3-Hydroxybutanoyl-CoA. (S)-3-Hydroxybutanoyl-CoA <=> Crotonoyl-CoA + H2O (R03026, EC 4.2.1.17). Catalysed by 3-hydroxyacyl-CoA dehydrogenase / enoyl-CoA hydratase / 3-hydroxybutyryl-CoA epimerase: fadJ (F0T03_07340); 3-hydroxyacyl-CoA dehydrogenase / enoyl-CoA hydratase / 3-hydroxybutyryl-CoA epimerase / enoyl-CoA isomerase: fadB (F0T03_01365).
- (S)-3-Hydroxybutanoyl-CoA <=> Acetoacetyl-CoA. (S)-3-Hydroxybutanoyl-CoA + NAD+ <=> Acetoacetyl-CoA + NADH + H+ (R01975, EC 1.1.1.35). Catalysed by 3-hydroxyacyl-CoA dehydrogenase / enoyl-CoA hydratase / 3-hydroxybutyryl-CoA epimerase: fadJ; 3-hydroxyacyl-CoA dehydrogenase / enoyl-CoA hydratase / 3-hydroxybutyryl-CoA epimerase / enoyl-CoA isomerase: fadB.
- Acetoacetyl-CoA => Acetyl-CoA. 2 Acetyl-CoA <=> CoA + Acetoacetyl-CoA (R00238, EC 2.3.1.9). Catalysed by acetyl-CoA C-acetyltransferase: F0T03_19975.
- L-Lysine <=> D-Lysine (R00460, EC 5.1.1.10). Catalysed by amino-acid racemase: F0T03_07400.
- (R)-2-Hydroxyglutarate <=> 2-Oxoglutarate (R13036, EC 1.1.-.-). Catalysed by (R)-2-hydroxyglutarate dehydrogenase: F0T03_10165.
- [Dihydrolipoyllysine-residue succinyltransferase] S-glutaryldihydrolipoyllysine => Glutaryl-CoA. Glutaryl-CoA + Enzyme N6-(dihydrolipoyl)lysine <=> CoA + [Dihydrolipoyllysine-residue succinyltransferase] S-glutaryldihydrolipoyllysine (R02571, EC 2.3.1.61). Catalysed by 2-oxoglutarate dehydrogenase E2 component (dihydrolipoamide succinyltransferase): odhB (F0T03_15340).
- Enzyme N6-(dihydrolipoyl)lysine => Enzyme N6-(lipoyl)lysine. Enzyme N6-(dihydrolipoyl)lysine + NAD+ <=> Enzyme N6-(lipoyl)lysine + NADH + H+ (R07618, EC 1.8.1.4). Catalysed by dihydrolipoyl dehydrogenase: F0T03_00645, lpdA (F0T03_04095).
- Acetoacetate + Butanoyl-CoA => Acetoacetyl-CoA. Butanoyl-CoA + Acetoacetate <=> Butanoic acid + Acetoacetyl-CoA (R01365, EC 2.8.3.9). Catalysed by acetate CoA/acetoacetate CoA-transferase alpha subunit: atoD (F0T03_19960); acetate CoA/acetoacetate CoA-transferase beta subunit: F0T03_19965.

This pathway is Lysine degradation - Yersinia canariae.
KEGG pathway yca00310
Class: Metabolism > Amino acid metabolism
